Arginine and proline metabolism - Lacunisphaera limnophila
KEGG pathway obg00330
Organism: Lacunisphaera limnophila (Prokaryotes > Bacteria > Verrucomicrobiota > Lacunisphaera)
Genes are placed on KEGG's reference pathway by orthology. The organism may not use every step.
Class: Metabolism > Amino acid metabolism

## Proline biosynthesis, glutamate => proline (module M00015, complete in this genome)
1. L-Glutamate => L-Glutamyl 5-phosphate. ATP + L-Glutamate <=> ADP + L-Glutamyl 5-phosphate (R00239, EC 2.7.2.11). Catalysed by glutamate 5-kinase: proB (Verru16b_03464).
2. L-Glutamyl 5-phosphate => L-Glutamate 5-semialdehyde. L-Glutamate 5-semialdehyde + Orthophosphate + NADP+ <=> L-Glutamyl 5-phosphate + NADPH + H+ (R03313, EC 1.2.1.41). Catalysed by glutamate-5-semialdehyde dehydrogenase: proA (Verru16b_03465).
3. L-Glutamate 5-semialdehyde <=> (S)-1-Pyrroline-5-carboxylate. L-Glutamate 5-semialdehyde <=> (S)-1-Pyrroline-5-carboxylate + H2O (R03314). Non-enzymatic.
4. (S)-1-Pyrroline-5-carboxylate <=> L-Proline. L-Proline + NADP+ <=> (S)-1-Pyrroline-5-carboxylate + NADPH + H+ (R01251, EC 1.5.1.2). Catalysed by pyrroline-5-carboxylate reductase: proC (Verru16b_02560).

## Proline degradation, proline => glutamate (module M00970, complete in this genome)
1. L-Proline => (S)-1-Pyrroline-5-carboxylate. L-Proline + Quinone <=> (S)-1-Pyrroline-5-carboxylate + Hydroquinone (R01253, EC 1.5.5.2). Catalysed by RHH-type transcriptional regulator, proline utilization regulon repressor / proline dehydrogenase / delta 1-pyrroline-5-carboxylate dehydrogenase: rocA1 (Verru16b_00865).
2. (S)-1-Pyrroline-5-carboxylate <=> L-Glutamate 5-semialdehyde. L-Glutamate 5-semialdehyde <=> (S)-1-Pyrroline-5-carboxylate + H2O (R03314). Non-enzymatic.
3. L-Glutamate 5-semialdehyde => L-Glutamate. L-Glutamate 5-semialdehyde + NADP+ + H2O <=> L-Glutamate + NADPH + H+ (R13148, EC 1.2.1.88). Catalysed by RHH-type transcriptional regulator, proline utilization regulon repressor / proline dehydrogenase / delta 1-pyrroline-5-carboxylate dehydrogenase: rocA1.

## GABA biosynthesis, eukaryotes, putrescine => GABA (module M00135, partly present)
1. Putrescine => N-Acetylputrescine. Reaction R01156. No gene is listed for this step.
2. N-Acetylputrescine => N4-Acetylaminobutanal. N-Acetylputrescine + H2O + Oxygen <=> N4-Acetylaminobutanal + Ammonia + Hydrogen peroxide (R04025, EC 1.4.3.4). Catalysed by monoamine oxidase: rebO (Verru16b_01010).
3. N4-Acetylaminobutanal => 4-Acetamidobutanoate. N4-Acetylaminobutanal + NAD+ + H2O <=> 4-Acetamidobutanoate + NADH + H+ (R05050, EC 1.2.1.3). Catalysed by aldehyde dehydrogenase (NAD+): aldA (Verru16b_00949).
4. 4-Acetamidobutanoate => 4-Aminobutanoate. Reaction R01987. No gene is listed for this step.

## Further reactions
* L-Arginine => Agmatine. L-Arginine <=> Agmatine + CO2 (R00566, EC 4.1.1.19). Catalysed by arginine decarboxylase: speA (Verru16b_02677).
* gamma-L-Glutamylputrescine => gamma-Glutamyl-gamma-aminobutyraldehyde. gamma-L-Glutamylputrescine + H2O + Oxygen <=> gamma-Glutamyl-gamma-aminobutyraldehyde + Ammonia + Hydrogen peroxide (R07415, EC 1.4.3.-). Catalysed by gamma-glutamylputrescine oxidase: puuB (Verru16b_01630).
* (S)-1-Pyrroline-5-carboxylate <=> L-Proline. L-Proline + NAD+ <=> (S)-1-Pyrroline-5-carboxylate + NADH + H+ (R01248, EC 1.5.1.2). Catalysed by pyrroline-5-carboxylate reductase: proC.
* L-Ornithine => Putrescine. L-Ornithine <=> Putrescine + CO2 (R00670, EC 4.1.1.17). Catalysed by ornithine decarboxylase: ldc (Verru16b_00849).
* 4-Guanidinobutanamide => 4-Guanidinobutanoate. 4-Guanidinobutanamide + H2O <=> 4-Guanidinobutanoate + Ammonia (R03180, EC 3.5.1.4). Catalysed by amidase: gatA_1 (Verru16b_01852).
* Agmatine => N-Carbamoylputrescine. Agmatine + H2O <=> N-Carbamoylputrescine + Ammonia (R01416, EC 3.5.3.12). Catalysed by agmatine deiminase: aguA (Verru16b_02653).
* N-Carbamoylputrescine => Putrescine. N-Carbamoylputrescine + H2O <=> Putrescine + CO2 + Ammonia (R01152, EC 3.5.1.53). Catalysed by N-carbamoylputrescine amidase: Verru16b_02652.
* 4-Aminobutyraldehyde => 4-Aminobutanoate. 4-Aminobutyraldehyde + NADP+ + H2O <=> 4-Aminobutanoate + NADPH + H+ (R01986, EC 1.2.1.3). Catalysed by aldehyde dehydrogenase (NAD+): aldA.
* 4-Aminobutyraldehyde => 4-Aminobutanoate. 4-Aminobutyraldehyde + NAD+ + H2O <=> 4-Aminobutanoate + NADH + H+ (R02549, EC 1.2.1.3). Catalysed by aldehyde dehydrogenase (NAD+): aldA.
* L-Glutamate 5-semialdehyde => L-Glutamate. L-Glutamate 5-semialdehyde + NAD+ + H2O <=> L-Glutamate + NADH + H+ (R00245, EC 1.2.1.88). Catalysed by RHH-type transcriptional regulator, proline utilization regulon repressor / proline dehydrogenase / delta 1-pyrroline-5-carboxylate dehydrogenase: rocA1.
* (S)-1-Pyrroline-5-carboxylate => L-Glutamate. (S)-1-Pyrroline-5-carboxylate + NAD+ + 2 H2O <=> L-Glutamate + NADH + H+ (R00707, EC 1.2.1.88). Catalysed by RHH-type transcriptional regulator, proline utilization regulon repressor / proline dehydrogenase / delta 1-pyrroline-5-carboxylate dehydrogenase: rocA1.
* L-1-Pyrroline-3-hydroxy-5-carboxylate => Hydroxyproline. Hydroxyproline + NAD+ <=> L-1-Pyrroline-3-hydroxy-5-carboxylate + NADH + H+ (R03291, EC 1.5.1.2). Catalysed by pyrroline-5-carboxylate reductase: proC.
* L-1-Pyrroline-3-hydroxy-5-carboxylate => Hydroxyproline. Hydroxyproline + NADP+ <=> L-1-Pyrroline-3-hydroxy-5-carboxylate + NADPH + H+ (R03293, EC 1.5.1.2). Catalysed by pyrroline-5-carboxylate reductase: proC.
* L-4-Hydroxyglutamate semialdehyde => L-erythro-4-Hydroxyglutamate. L-erythro-4-Hydroxyglutamate + NADH + H+ <=> L-4-Hydroxyglutamate semialdehyde + NAD+ + H2O (R05051, EC 1.2.1.88). Catalysed by RHH-type transcriptional regulator, proline utilization regulon repressor / proline dehydrogenase / delta 1-pyrroline-5-carboxylate dehydrogenase: rocA1.
* L-erythro-4-Hydroxyglutamate => (4R)-4-Hydroxy-2-oxoglutarate. L-erythro-4-Hydroxyglutamate + 2-Oxoglutarate <=> (4R)-4-Hydroxy-2-oxoglutarate + L-Glutamate (R05052, EC 2.6.1.1). Catalysed by aspartate aminotransferase: Verru16b_03079.
* L-1-Pyrroline-3-hydroxy-5-carboxylate => L-erythro-4-Hydroxyglutamate. L-1-Pyrroline-3-hydroxy-5-carboxylate + NAD+ + 2 H2O <=> L-erythro-4-Hydroxyglutamate + NADH + H+ (R04444, EC 1.2.1.88). Catalysed by RHH-type transcriptional regulator, proline utilization regulon repressor / proline dehydrogenase / delta 1-pyrroline-5-carboxylate dehydrogenase: rocA1.
* L-1-Pyrroline-3-hydroxy-5-carboxylate => L-erythro-4-Hydroxyglutamate. L-1-Pyrroline-3-hydroxy-5-carboxylate + NADP+ + 2 H2O <=> L-erythro-4-Hydroxyglutamate + NADPH + H+ (R04445, EC 1.2.1.88). Catalysed by RHH-type transcriptional regulator, proline utilization regulon repressor / proline dehydrogenase / delta 1-pyrroline-5-carboxylate dehydrogenase: rocA1.

## Modules complete in this genome
* Proline biosynthesis, glutamate => proline (M00015)
* Proline degradation, proline => glutamate (M00970)
